Organism: Pseudodesulfovibrio hydrargyri. Proteins placed by automatic annotation (unreviewed entries).

Sub-pathway: phosphatidylethanolamine from CDP-diacylglycerol
Step 2 of 2: phosphatidylserine decarboxylase (EC 4.1.1.65). Genes: psd (BerOc1_00255, A0A1J5MZ50)
  a 1,2-diacyl-sn-glycero-3-phospho-L-serine + H(+) = a 1,2-diacyl-sn-glycero-3-phosphoethanolamine + CO2 [RHEA:20828]

Pathway: phosphatidylethanolamine biosynthesis (phospholipid metabolism) in Pseudodesulfovibrio hydrargyri.
